Organism: Puniceibacterium antarcticum. Proteins placed by automatic annotation (unreviewed entries).

Member: anhydro-N-acetylmuramic acid kinase (EC 2.7.1.170). Genes: anmK (P775_08040, A0A2G8RG08)
  1,6-anhydro-N-acetyl-beta-muramate + ATP + H2O = N-acetyl-D-muramate 6-phosphate + ADP + H(+) [RHEA:24952]

Pathway: peptidoglycan recycling (cell wall biogenesis) in Puniceibacterium antarcticum.
